# Ribosome biogenesis in eukaryotes - Psilocybe cubensis (magic mushroom)
KEGG pathway pcub03008
Organism: Psilocybe cubensis (magic mushroom) (Eukaryotes > Fungi > Basidiomycetes > Agaricomycetes)
Derived from the reference map by orthology, which does not show that the pathway is active here.
Only part of this genome's gene assignments is listed here.
Class: Genetic Information Processing > Translation

[Genes]
* JR316_0001168: Casein kinase II subunit alpha [K03097; EC 2.7.11.1]
* JR316_0007004: Serine\/threonine-protein kinase rio1 [K07178; EC 2.7.11.1]
* JR316_0000932: Serine\/threonine-protein kinase rio2 [K07179; EC 2.7.11.1]
* JR316_0003941: RNA binding protein snu13 [K12845]
* JR316_0007167: Ribosome assembly protein 1 [K14536; EC 3.6.5.-]
* JR316_0005230: 18S rRNA pseudouridine methyltransferase [K14568; EC 2.1.1.260]
* JR316_0011629: putative RNA-binding protein C4F6.14 [K14573]
* JR316_0000401: casein kinase I [K14758; EC 2.7.11.1]
* JR316_0012466: Casein kinase I isoform epsilon [K14758; EC 2.7.11.1]
* JR316_0000854: Adenylate kinase isoenzyme 6-like protein [K18532; EC 2.7.4.3]
